A KEGG organism pathway
Organism: Antennarius striatus (striated frogfish) (Eukaryotes > Animals > Fishes > other Teleostei)
The steps and any description are KEGG's general ones. This genome's genes are matched to them by orthology.

Reactions
* UDP-alpha-D-galactose + Procollagen 5-hydroxy-L-lysine <=> UDP + 5-(D-Galactosyloxy)-L-lysine-procollagen (R03380, EC 2.4.1.50). Catalysed by collagen beta-1,O-galactosyltransferase: colgalt2b (137599106), cercam (137608175), colgalt1a (137609435); lysyl hydroxylase/galactosyltransferase/glucosyltransferase: plod3 (137590682).
* UDP-glucose + 5-(D-Galactosyloxy)-L-lysine-procollagen <=> UDP + 1,2-D-Glucosyl-5-D-(galactosyloxy)-L-lysine-procollagen (R04491, EC 2.4.1.66). Catalysed by lysyl hydroxylase/galactosyltransferase/glucosyltransferase: plod3.
* UDP-N-acetyl-D-galactosamine + [Protein]-L-serine <=> UDP + Tn antigen (R05907, EC 2.4.1.41). Catalysed by polypeptide N-acetylgalactosaminyltransferase: galnt9 (137592774), 137594029, galnt18a (137594477), galnt17 (137597238), galnt2 (137599720), galnt18b (137600207), galnt7 (137600834), galnt1 (137601426), galnt6 (137603517), galnt13 (137604953), galnt3 (137604967), 137605250, 137605924, galnt4 (137607160), galnt12 (137607204), 137607399, 137609781, galnt16 (137611118), galnt14 (137613243), galnt11 (137614027).
* UDP-D-galactose + Tn antigen <=> UDP + Thomsen-Friedenreich antigen (R05908, EC 2.4.1.122). Catalysed by glycoprotein-N-acetylgalactosamine 3-beta-galactosyltransferase: c1galt1lb (137595867), c1galt1la (137602906); C1GALT1-specific chaperone 1: c1galt1c1 (137602725).
* Dolichyl phosphate D-mannose + [Protein]-L-serine <=> Dolichyl phosphate + G13027 (R07620, EC 2.4.1.109). Catalysed by dolichyl-phosphate-mannose-protein mannosyltransferase: pomt1 (137592246), pomt2 (137610849).
* UDP-D-xylose + G13051 <=> UDP + G03532 (R09290, EC 2.4.2.42). Catalysed by UDP-D-xylose:beta-D-glucoside alpha-1,3-D-xylosyltransferase: 137589047, 137594088, gxylt2 (137595808).
* GDP-L-fucose + [Protein]-L-serine <=> GDP + G13052 (R09295, EC 2.4.1.221). Catalysed by peptide-O-fucosyltransferase: pofut2 (137604869), pofut1 (137606083).
* UDP-N-acetyl-D-glucosamine + G13052 <=> UDP + G13053 (R09296, EC 2.4.1.222). Catalysed by fringe: 137599737, mfng (137599821), lfng (137610233), rfng (137614199).
* CMP-N-acetylneuraminate + G13054 <=> CMP + G05914 (R09297, EC 2.4.3.6). Catalysed by N-acetyllactosaminide alpha-2,3-sialyltransferase (sialyltransferase 6): st3gal3b (137612415).
* CMP-N-acetylneuraminate + G13054 <=> CMP + G10982 (R09298, EC 2.4.3.1). Catalysed by beta-galactoside alpha-2,6-sialyltransferase (sialyltransferase 1): st6gal1 (137605947); beta-galactoside alpha-2,6-sialyltransferase (sialyltransferase 2): st6gal2a (137604959).
* UDP-D-galactose + G13053 <=> UDP + G13054 (R09299, EC 2.4.1.-). Catalysed by beta-1,4-galactosyltransferase 1: 137587630, b4galt1l (137602334); beta-1,4-galactosyltransferase 2: b4galt2 (137612509); beta-1,4-galactosyltransferase 3: b4galt3 (137589027), si:dkey-199f5.8 (137601646).
* UDP-N-acetyl-D-glucosamine + [Protein]-L-serine <=> UDP + G12573 (R09304, EC 2.4.1.255). Catalysed by protein O-GlcNAc transferase: 137602351; EGF domain-specific O-GlcNAc transferase: eogt (137595018).
* UDP-D-glucose + [Protein]-L-serine <=> UDP + G13051 (R09315, EC 2.4.1.376). Catalysed by EGF-domain serine glucosyl/xylosyltransferase: poglut1 (137591423).
* UDP-D-glucose + G13052 <=> UDP + G10981 (R09316, EC 2.4.1.-). Catalysed by UDP-glucose:O-linked fucose beta-1,3-glucosyltransferase: b3glcta (137597128).
* UDP-D-xylose + G03532 <=> UDP + G10913 (R12637, EC 2.4.2.62). Catalysed by xylosyl alpha-1,3-xylosyltransferase: xxylt1 (137598543).

Other genes on the map
* pofut4 (137602462): (RefSeq) alpha-(1,3)-fucosyltransferase 11 [K11257; EC 2.4.1.221]

This pathway is Other types of O-glycan biosynthesis - Antennarius striatus (striated frogfish).
KEGG pathway astr00514
Class: Metabolism > Glycan biosynthesis and metabolism
